Ligand: LPL
Organism: Callithrix jacchus

Receptors in cell-cell communication lists:
1. GPIHBP1: listed by ConnectomeDB2025; inferred from the human pair; PMID 17403372
2. LRP1: listed by ConnectomeDB2025; inferred from the human pair; PMID 1281473, 7510694, 7989348
3. LRP2: listed by ConnectomeDB2025; inferred from the human pair; PMID 7686151
4. VLDLR: listed by ConnectomeDB2025; inferred from the human pair; PMID 7592875